Organism: Asparagus officinalis
Source: MapMan bin assignment (PLAZA 5.0)

Microtubular network (100):
evm.TU.AsparagusV1_08.3137.V1.1, evm.TU.AsparagusV1_07.2367.V1.1, evm.TU.AsparagusV1_04.2061.V1.1, evm.TU.AsparagusV1_06.238.V1.1, evm.TU.AsparagusV1_01.1612.V1.1, evm.TU.AsparagusV1_03.385.V1.1, evm.TU.AsparagusV1_05.2601.V1.1, evm.TU.AsparagusV1_03.2737.V1.1, evm.TU.AsparagusV1_07.3761.V1.1, evm.TU.AsparagusV1_05.3252.V1.1, evm.TU.AsparagusV1_07.3115.V1.1, evm.TU.AsparagusV1_07.2572.V1.1, evm.TU.AsparagusV1_05.1640.V1.1, evm.TU.AsparagusV1_05.411.V1.1, evm.TU.AsparagusV1_01.1578.V1.1, evm.TU.AsparagusV1_05.1662.V1.1, evm.TU.AsparagusV1_03.1371.V1.1, evm.TU.AsparagusV1_05.3131.V1.1, evm.TU.AsparagusV1_05.843.V1.1, evm.TU.AsparagusV1_03.720.V1.1, evm.TU.AsparagusV1_02.956.V1.1, evm.TU.AsparagusV1_07.369.V1.1, evm.TU.AsparagusV1_07.2198.V1.1, evm.TU.AsparagusV1_07.2508.V1.1, evm.TU.AsparagusV1_01.2788.V1.1,
evm.TU.AsparagusV1_03.727.V1.1, evm.TU.AsparagusV1_03.455.V1.1, evm.TU.AsparagusV1_06.475.V1.1, evm.TU.AsparagusV1_04.1905.V1.1, evm.TU.AsparagusV1_08.3608.V1.1, evm.TU.AsparagusV1_07.2530.V1.1, evm.TU.AsparagusV1_02.964.V1.1, evm.TU.AsparagusV1_06.2016.V1.1, evm.TU.AsparagusV1_Unassigned.82.V1.1, evm.TU.AsparagusV1_02.987.V1.1, evm.TU.AsparagusV1_03.1963.V1.1, evm.TU.AsparagusV1_04.2141.V1.1, evm.TU.AsparagusV1_03.2210.V1.1, evm.TU.AsparagusV1_01.731.V1.1, evm.TU.AsparagusV1_08.871.V1.1, evm.TU.AsparagusV1_02.2165.V1.1, evm.TU.AsparagusV1_07.2742.V1.1, evm.TU.AsparagusV1_10.914.V1.1, evm.TU.AsparagusV1_06.1145.V1.1, evm.TU.AsparagusV1_07.1669.V1.1, evm.TU.AsparagusV1_07.1789.V1.1, evm.TU.AsparagusV1_07.3902.V1.1, evm.TU.AsparagusV1_06.481.V1.1, evm.TU.AsparagusV1_04.690.V1.1, evm.TU.AsparagusV1_07.2123.V1.1,
evm.TU.AsparagusV1_07.277.V1.1, evm.TU.AsparagusV1_07.2109.V1.1, evm.TU.AsparagusV1_07.2285.V1.1, evm.TU.AsparagusV1_Unassigned.754.V1.1, evm.TU.AsparagusV1_10.1401.V1.1, evm.TU.AsparagusV1_01.3359.V1.1, evm.TU.AsparagusV1_02.2091.V1.1, evm.TU.AsparagusV1_04.365.V1.1, evm.TU.AsparagusV1_05.3506.V1.1, evm.TU.AsparagusV1_09.489.V1.1, evm.TU.AsparagusV1_01.278.V1.1, evm.TU.AsparagusV1_01.3240.V1.1, evm.TU.AsparagusV1_07.794.V1.1, evm.TU.AsparagusV1_04.1298.V1.1, evm.TU.AsparagusV1_09.984.V1.1, evm.TU.AsparagusV1_07.296.V1.1, evm.TU.AsparagusV1_05.3451.V1.1, evm.TU.AsparagusV1_04.2280.V1.1, evm.TU.AsparagusV1_10.419.V1.1, evm.TU.AsparagusV1_02.2059.V1.1, evm.TU.AsparagusV1_03.1704.V1.1, evm.TU.AsparagusV1_08.862.V1.1, evm.TU.AsparagusV1_08.3165.V1.1, evm.TU.AsparagusV1_01.2857.V1.1, evm.TU.AsparagusV1_04.3391.V1.1,
evm.TU.AsparagusV1_06.1026.V1.1, evm.TU.AsparagusV1_04.359.V1.1, evm.TU.AsparagusV1_01.927.V1.1, evm.TU.AsparagusV1_08.3444.V1.1, evm.TU.AsparagusV1_03.2825.V1.1, evm.TU.AsparagusV1_02.732.V1.1, evm.TU.AsparagusV1_03.2307.V1.1, evm.TU.AsparagusV1_06.1893.V1.1, evm.TU.AsparagusV1_03.76.V1.1, evm.TU.AsparagusV1_10.1697.V1.1, evm.TU.AsparagusV1_10.1827.V1.1, evm.TU.AsparagusV1_05.2338.V1.1, evm.TU.AsparagusV1_01.22.V1.1, evm.TU.AsparagusV1_07.3752.V1.1, evm.TU.AsparagusV1_07.1083.V1.1, evm.TU.AsparagusV1_06.1223.V1.1, evm.TU.AsparagusV1_08.1696.V1.1, evm.TU.AsparagusV1_06.1951.V1.1, evm.TU.AsparagusV1_06.1962.V1.1, evm.TU.AsparagusV1_02.126.V1.1, evm.TU.AsparagusV1_05.1746.V1.1, evm.TU.AsparagusV1_05.2646.V1.1, evm.TU.AsparagusV1_08.21.V1.1, evm.TU.AsparagusV1_04.2491.V1.1, evm.TU.AsparagusV1_03.2521.V1.1

Microfilament network (110):
evm.TU.AsparagusV1_06.834.V1.1 evm.TU.AsparagusV1_05.421.V1.1 evm.TU.AsparagusV1_02.1827.V1.1 evm.TU.AsparagusV1_05.2520.V1.1 evm.TU.AsparagusV1_08.2767.V1.1 evm.TU.AsparagusV1_03.1310.V1.1 evm.TU.AsparagusV1_02.917.V1.1 evm.TU.AsparagusV1_07.3135.V1.1 evm.TU.AsparagusV1_08.1321.V1.1 evm.TU.AsparagusV1_05.3504.V1.1 evm.TU.AsparagusV1_03.1406.V1.1 evm.TU.AsparagusV1_07.1829.V1.1 evm.TU.AsparagusV1_05.2087.V1.1 evm.TU.AsparagusV1_08.1364.V1.1 evm.TU.AsparagusV1_10.1672.V1.1 evm.TU.AsparagusV1_07.3843.V1.1 evm.TU.AsparagusV1_05.3309.V1.1 evm.TU.AsparagusV1_05.2659.V1.1 evm.TU.AsparagusV1_03.2470.V1.1 evm.TU.AsparagusV1_02.191.V1.1 evm.TU.AsparagusV1_04.290.V1.1 evm.TU.AsparagusV1_04.1877.V1.1 evm.TU.AsparagusV1_06.1954.V1.1 evm.TU.AsparagusV1_03.1621.V1.1 evm.TU.AsparagusV1_03.2296.V1.1
evm.TU.AsparagusV1_09.619.V1.1 evm.TU.AsparagusV1_03.444.V1.1 evm.TU.AsparagusV1_09.240.V1.1 evm.TU.AsparagusV1_03.2127.V1.1 evm.TU.AsparagusV1_09.154.V1.1 evm.TU.AsparagusV1_07.682.V1.1 evm.TU.AsparagusV1_04.152.V1.1 evm.TU.AsparagusV1_08.1909.V1.1 evm.TU.AsparagusV1_04.2145.V1.1 evm.TU.AsparagusV1_03.2329.V1.1 evm.TU.AsparagusV1_07.2570.V1.1 evm.TU.AsparagusV1_05.2345.V1.1 evm.TU.AsparagusV1_01.2832.V1.1 evm.TU.AsparagusV1_07.3906.V1.1 evm.TU.AsparagusV1_05.2065.V1.1 evm.TU.AsparagusV1_01.971.V1.1 evm.TU.AsparagusV1_07.3168.V1.1 evm.TU.AsparagusV1_07.743.V1.1 evm.TU.AsparagusV1_Unassigned.1041.V1.1 evm.TU.AsparagusV1_04.3378.V1.1 evm.TU.AsparagusV1_07.1518.V1.1 evm.TU.AsparagusV1_02.1156.V1.1 evm.TU.AsparagusV1_01.104.V1.1 evm.TU.AsparagusV1_07.2569.V1.1 evm.TU.AsparagusV1_05.2819.V1.1
evm.TU.AsparagusV1_05.1879.V1.1 evm.TU.AsparagusV1_01.392.V1.1 evm.TU.AsparagusV1_05.2482.V1.1 evm.TU.AsparagusV1_02.409.V1.1 evm.TU.AsparagusV1_02.1299.V1.1 evm.TU.AsparagusV1_08.1877.V1.1 evm.TU.AsparagusV1_05.3038.V1.1 evm.TU.AsparagusV1_02.1300.V1.1 evm.TU.AsparagusV1_09.135.V1.1 evm.TU.AsparagusV1_10.1612.V1.1 evm.TU.AsparagusV1_08.867.V1.1 evm.TU.AsparagusV1_Unassigned.786.V1.1 evm.TU.AsparagusV1_02.497.V1.1 evm.TU.AsparagusV1_04.1353.V1.1 evm.TU.AsparagusV1_09.134.V1.1 evm.TU.AsparagusV1_06.426.V1.1 evm.TU.AsparagusV1_04.3372.V1.1 evm.TU.AsparagusV1_04.263.V1.1 evm.TU.AsparagusV1_05.1377.V1.1 evm.TU.AsparagusV1_07.627.V1.1 evm.TU.AsparagusV1_04.2024.V1.1 evm.TU.AsparagusV1_07.1671.V1.1 evm.TU.AsparagusV1_06.1205.V1.1 evm.TU.AsparagusV1_08.826.V1.1 evm.TU.AsparagusV1_03.2875.V1.1
evm.TU.AsparagusV1_04.3266.V1.1 evm.TU.AsparagusV1_01.721.V1.1 evm.TU.AsparagusV1_02.1619.V1.1 evm.TU.AsparagusV1_07.331.V1.1 evm.TU.AsparagusV1_01.166.V1.1 evm.TU.AsparagusV1_07.3604.V1.1 evm.TU.AsparagusV1_05.383.V1.1 evm.TU.AsparagusV1_05.584.V1.1 evm.TU.AsparagusV1_04.943.V1.1 evm.TU.AsparagusV1_05.1848.V1.1 evm.TU.AsparagusV1_08.3305.V1.1 evm.TU.AsparagusV1_04.3358.V1.1 evm.TU.AsparagusV1_07.3796.V1.1 evm.TU.AsparagusV1_08.3454.V1.1 evm.TU.AsparagusV1_01.304.V1.1 evm.TU.AsparagusV1_02.1947.V1.1 evm.TU.AsparagusV1_08.2874.V1.1 evm.TU.AsparagusV1_Unassigned.340.V1.1 evm.TU.AsparagusV1_10.1444.V1.1 evm.TU.AsparagusV1_05.934.V1.1 evm.TU.AsparagusV1_05.2658.V1.1 evm.TU.AsparagusV1_03.531.V1.1 evm.TU.AsparagusV1_01.81.V1.1 evm.TU.AsparagusV1_07.3682.V1.1 evm.TU.AsparagusV1_07.260.V1.1
evm.TU.AsparagusV1_08.2624.V1.1 evm.TU.AsparagusV1_02.186.V1.1 evm.TU.AsparagusV1_01.1380.V1.1 evm.TU.AsparagusV1_06.1519.V1.1 evm.TU.AsparagusV1_02.1204.V1.1 evm.TU.AsparagusV1_07.3505.V1.1 evm.TU.AsparagusV1_08.3502.V1.1 evm.TU.AsparagusV1_03.955.V1.1 evm.TU.AsparagusV1_09.495.V1.1 evm.TU.AsparagusV1_05.3368.V1.1

Actin and tubulin folding (22):
evm.TU.AsparagusV1_01.3286.V1.1, evm.TU.AsparagusV1_01.48.V1.1, evm.TU.AsparagusV1_02.2049.V1.1, evm.TU.AsparagusV1_02.2201.V1.1, evm.TU.AsparagusV1_02.520.V1.1, evm.TU.AsparagusV1_03.1815.V1.1, evm.TU.AsparagusV1_03.2464.V1.1, evm.TU.AsparagusV1_03.584.V1.1, evm.TU.AsparagusV1_04.1692.V1.1, evm.TU.AsparagusV1_04.2876.V1.1, evm.TU.AsparagusV1_04.3143.V1.1, evm.TU.AsparagusV1_04.528.V1.1, evm.TU.AsparagusV1_05.96.V1.1, evm.TU.AsparagusV1_06.1213.V1.1, evm.TU.AsparagusV1_07.1536.V1.1, evm.TU.AsparagusV1_07.1801.V1.1, evm.TU.AsparagusV1_08.1049.V1.1, evm.TU.AsparagusV1_08.2824.V1.1, evm.TU.AsparagusV1_08.3113.V1.1, evm.TU.AsparagusV1_10.275.V1.1, evm.TU.AsparagusV1_10.276.V1.1, evm.TU.AsparagusV1_10.852.V1.1

Nuclear dynamics (15):
evm.TU.AsparagusV1_01.2822.V1.1, evm.TU.AsparagusV1_01.56.V1.1, evm.TU.AsparagusV1_02.1720.V1.1, evm.TU.AsparagusV1_03.3189.V1.1, evm.TU.AsparagusV1_03.484.V1.1, evm.TU.AsparagusV1_03.760.V1.1, evm.TU.AsparagusV1_04.2820.V1.1, evm.TU.AsparagusV1_05.1711.V1.1, evm.TU.AsparagusV1_05.2005.V1.1, evm.TU.AsparagusV1_05.2128.V1.1, evm.TU.AsparagusV1_05.2451.V1.1, evm.TU.AsparagusV1_05.2597.V1.1, evm.TU.AsparagusV1_05.3449.V1.1, evm.TU.AsparagusV1_05.44.V1.1, evm.TU.AsparagusV1_07.1117.V1.1

Plastid movement (7):
evm.TU.AsparagusV1_01.1034.V1.1, evm.TU.AsparagusV1_01.2284.V1.1, evm.TU.AsparagusV1_03.2710.V1.1, evm.TU.AsparagusV1_03.385.V1.1, evm.TU.AsparagusV1_05.1160.V1.1, evm.TU.AsparagusV1_08.542.V1.1, evm.TU.AsparagusV1_Unassigned.714.V1.1

Membrane-cell wall interface (5):
evm.TU.AsparagusV1_03.2486.V1.1 evm.TU.AsparagusV1_08.1175.V1.1 evm.TU.AsparagusV1_08.1173.V1.1 evm.TU.AsparagusV1_10.1430.V1.1 evm.TU.AsparagusV1_08.1176.V1.1

Endoplasmic membrane interface (11):
evm.TU.AsparagusV1_06.77.V1.1, evm.TU.AsparagusV1_08.208.V1.1, evm.TU.AsparagusV1_06.193.V1.1, evm.TU.AsparagusV1_01.1902.V1.1, evm.TU.AsparagusV1_04.3218.V1.1, evm.TU.AsparagusV1_08.239.V1.1, evm.TU.AsparagusV1_05.112.V1.1, evm.TU.AsparagusV1_07.1496.V1.1, evm.TU.AsparagusV1_08.195.V1.1, evm.TU.AsparagusV1_06.71.V1.1, evm.TU.AsparagusV1_07.1518.V1.1

MapMan bin: Cytoskeleton organisation
Identifier: 20
Child terms with annotated genes: Cytoskeleton organisation > microtubular network (100); Cytoskeleton organisation > microfilament network (110); Cytoskeleton organisation > actin and tubulin folding (22); Cytoskeleton organisation > nuclear dynamics (15); Cytoskeleton organisation > plastid movement (7); Cytoskeleton organisation > cytoskeleton-plasma membrane-cell wall interface (5); Cytoskeleton organisation > endoplasmic reticulum-cytoskeleton-plasma membrane interface (11)
